2-deoxy-D-ribose 1-phosphate degradation in Methanobrevibacter woesei

Class: Carbohydrate degradation. Proteins placed by automatic annotation (unreviewed entries).

Sub-pathway: D-glyceraldehyde 3-phosphate and acetaldehyde from 2-deoxy-alpha-D-ribose 1-phosphate
Step 2 of 2: deoxyribose-phosphate aldolase (EC 4.1.2.4). Genes: deoC (MBBWO_03380, A0A2U1S8Q4)
  2-deoxy-D-ribose 5-phosphate = D-glyceraldehyde 3-phosphate + acetaldehyde [RHEA:12821]
